Protein lipoylation via endogenous pathway in Cucurbita maxima

Class: Protein modification. Proteins placed by automatic annotation (unreviewed entries).

Sub-pathway: protein N(6)-(lipoyl)lysine from octanoyl-[acyl-carrier-protein]
Step 2 of 2: lipoyl synthase (EC 2.8.1.8). Genes: LOC111466525 (A0A6J1HVC4), LOC111468222 (A0A6J1I045), LOC111486046 (A0A6J1JNE9)
  [[Fe-S] cluster scaffold protein carrying a second [4Fe-4S](2+) cluster] + N(6)-octanoyl-L-lysyl-[protein] + 2 oxidized [2Fe-2S]-[ferredoxin] + 2 S-adenosyl-L-methionine + 4 H(+) = [[Fe-S] cluster scaffold protein] + N(6)-[(R)-dihydrolipoyl]-L-lysyl-[protein] + 4 Fe(3+) + 2 hydrogen sulfide + 2 5'-deoxyadenosine + 2 L-methionine + 2 reduced [2Fe-2S]-[ferredoxin] [RHEA:16585]

Not placed at a step:
Other members. Genes: LOC111467793 (A0A6J1HVF6), LOC111485511 (A0A6J1JLK8)
